Clusters of the STRING functional association network
Organism: Acidithiobacillus caldus SM-1

Mostly uncharacterized, incl. High potential iron-sulfur protein, and Phosphate-starvation-inducible E family: ATC_RS00865, ATC_RS01235, ATC_RS01365, ATC_RS04790, ATC_RS04795, ATC_RS07190, ATC_RS07945, ATC_RS07950, ATC_RS09235, ATC_RS13530, kch, ATC_RS13580
Mixed, incl. Phosphate-starvation-inducible E family, and Sulfite exporter TauE/SafE: ATC_RS01365, ATC_RS04790, ATC_RS04795, ATC_RS07945, ATC_RS07950, ATC_RS13530
Protein insertion into membrane: ATC_RS04480, Atc_1599, bamC, bamD, bamE
Mixed, incl. Toprim domain, and Type IV secretion system coupling protein TraD, DNA-binding domain: ATC_RS10050, ATC_RS10055, mobH, traD, ATC_RS10695
Mixed, incl. Outer membrane protein/outer membrane enzyme PagP, beta-barrel, and Thioredoxin-like domain: ATC_RS09975, ATC_RS09980, ATC_RS09985, ATC_RS09995, ATC_RS09990
Mixed, incl. HNH nuclease, and Lysylphosphatidylglycerol synthase TM region: ATC_RS11275, ATC_RS13875, ATC_RS13885, ATC_RS14215, rsmA, ATC_RS14225
Mostly uncharacterized, incl. ParB/Spo0J, HTH domain, and Helicase conserved C-terminal domain: ATC_RS10600, ATC_RS16060, ATC_RS16065, ATC_RS10615, ATC_RS10620, ATC_RS10625, ATC_RS10630, ATC_RS10635, ATC_RS10640, ATC_RS10645, ATC_RS10650, ATC_RS10655, ATC_RS10660, ATC_RS10670
Mixed, incl. Helicase conserved C-terminal domain, and ThiF family: ATC_RS10620, ATC_RS10625, ATC_RS10630, ATC_RS10635, ATC_RS10640, ATC_RS10645
Mixed, incl. Secretion by the type IV secretion system, and Quorum sensing: ATC_RS00775, ATC_RS00780, ATC_RS00785, ATC_RS00790, ATC_RS00795, ATC_RS00800, ATC_RS00820, ATC_RS00825, trbB, ATC_RS17325, ATC_RS05930, trbL, ATC_RS05940, ATC_RS06000, ATC_RS06005, ATC_RS06010, ATC_RS06050, ATC_RS06070, ATC_RS06210, ATC_RS09880, ATC_RS09885, ATC_RS09890, Atc_1988, ATC_RS09900, ATC_RS10105, ATC_RS10110, ATC_RS10115, ATC_RS10120, ATC_RS10125, ATC_RS10130, ATC_RS10135, ATC_RS10140, ATC_RS10145, ATC_RS10170, ATC_RS10175
Mixed, incl. Secretion by the type IV secretion system, and Conjugal transfer protein: ATC_RS00780, ATC_RS00785, ATC_RS00790, ATC_RS00795, ATC_RS00800, ATC_RS00820, ATC_RS00825, trbB, ATC_RS17325, ATC_RS05930, trbL, ATC_RS05940, ATC_RS06000, ATC_RS06005, ATC_RS06010, ATC_RS06050, ATC_RS06070, ATC_RS06210, ATC_RS10105, ATC_RS10110, ATC_RS10115, ATC_RS10120, ATC_RS10125, ATC_RS10130, ATC_RS10135, ATC_RS10140, ATC_RS10145, ATC_RS10170, ATC_RS10175
Quorum sensing, and Type IV secretion system protein TraG/VirD4: ATC_RS00780, ATC_RS00785, ATC_RS00790, ATC_RS00795, ATC_RS00800, ATC_RS00820, ATC_RS00825, trbB, ATC_RS17325, ATC_RS05930, trbL, ATC_RS05940, ATC_RS06000, ATC_RS06005, ATC_RS06010, ATC_RS06050, ATC_RS06070, ATC_RS06210, ATC_RS10105, ATC_RS10110, ATC_RS10115, ATC_RS10120, ATC_RS10170, ATC_RS10175
Quorum sensing, and Type IV secretion system protein TraG/VirD4: ATC_RS00780, ATC_RS00785, ATC_RS00790, ATC_RS00795, ATC_RS00800, ATC_RS00820, ATC_RS00825, trbB, ATC_RS17325, ATC_RS06000, ATC_RS06005, ATC_RS06010, ATC_RS06050, ATC_RS06070, ATC_RS06210, ATC_RS10120, ATC_RS10170, ATC_RS10175
Protein secretion by the type IV secretion system, and CagE, TrbE, VirB family, component of type IV transporter system: ATC_RS00825, ATC_RS17325, ATC_RS06000, ATC_RS06005, ATC_RS06010, ATC_RS06050, ATC_RS06210, ATC_RS10120, ATC_RS10170, ATC_RS10175
Type IV secretion system protein TraG/VirD4, and CagE, TrbE, VirB family, component of type IV transporter system: ATC_RS00825, ATC_RS17325, ATC_RS06050, ATC_RS10170, ATC_RS10175
Mixed, incl. Protein carrier chaperone, and RNA (guanine-N7)-methylation: mnmG, rsmG, mnmE, yidD, rpmH, rnpA
Conjugal transfer protein, and VirB8 protein: ATC_RS00780, ATC_RS00785, ATC_RS00790, ATC_RS00795, ATC_RS00800
Mixed, incl. Plasmid conjugal transfer TrbL/VirB6, and Protein secretion by the type IV secretion system: ATC_RS10125, ATC_RS10130, ATC_RS10135, ATC_RS10140, ATC_RS10145
DNA replication, synthesis of RNA primer, and Primosome PriB/single-strand DNA-binding: ATC_RS09880, ATC_RS09885, ATC_RS09890, Atc_1988, ATC_RS09900
Mixed, incl. ParB/Sulfiredoxin domain: Atc_2135, ATC_RS10680, ATC_RS10685, ATC_RS10690, ATC_RS10700
Mixed, incl. Protein secretion, and Pilus assembly: ATC_RS00065, pilN, pilO2, pilP, ATC_RS05850, ATC_RS05855, ATC_RS05860, ATC_RS05865, pilM, pilV, ATC_RS17960, ATC_RS07085, Atc_1416, ATC_RS07100, ATC_RS07105, ATC_RS07110, ATC_RS07115, ATC_RS07120, ATC_RS07125, ATC_RS07130, ATC_RS08810, ATC_RS08815, ATC_RS08820, ATC_RS08825, ATC_RS10155, ATC_RS10160, ATC_RS10165, ATC_RS10180, ATC_RS10185, ATC_RS10190, ATC_RS10195, Atc_2044, ATC_RS10205, ATC_RS10210, ATC_RS10215, ATC_RS10220, ATC_RS10225, ATC_RS10880, ATC_RS13935, ATC_RS13940, pilB, ATC_RS14320
Mixed, incl. Prokaryotic N-terminal methylation site, and Pilus assembly: ATC_RS00065, pilN, pilO2, pilP, ATC_RS05850, ATC_RS05855, ATC_RS05860, ATC_RS05865, pilM, pilV, ATC_RS17960, ATC_RS07085, Atc_1416, ATC_RS07100, ATC_RS07105, ATC_RS07110, ATC_RS07115, ATC_RS07120, ATC_RS07125, ATC_RS07130, ATC_RS08810, ATC_RS08815, ATC_RS08820, ATC_RS08825, ATC_RS10880, ATC_RS13935, ATC_RS13940, pilB, ATC_RS14320
Mixed, incl. Prokaryotic N-terminal methylation site, and Pilus: ATC_RS00065, ATC_RS17960, ATC_RS07085, Atc_1416, ATC_RS07100, ATC_RS07105, ATC_RS07110, ATC_RS07115, ATC_RS07120, ATC_RS07125, ATC_RS07130, pilM, ATC_RS08810, ATC_RS08815, ATC_RS08820, ATC_RS08825, ATC_RS10880, ATC_RS13935, ATC_RS13940, pilB, ATC_RS14320
Mixed, incl. Prokaryotic N-terminal methylation motif, and Pilus assembly: ATC_RS00065, ATC_RS17960, ATC_RS07085, ATC_RS07105, ATC_RS07115, pilM, ATC_RS08810, ATC_RS08815, ATC_RS08820, ATC_RS08825, ATC_RS10880, pilB, ATC_RS14320
Pilus, and Pilus assembly: pilM, ATC_RS08810, ATC_RS08815, ATC_RS08820, ATC_RS08825
Prokaryotic N-terminal methylation motif, and Aspartic-type peptidase activity: ATC_RS17960, ATC_RS07085, ATC_RS07105, ATC_RS07115, pilB, ATC_RS14320
Prokaryotic N-terminal methylation site, and Pilus: ATC_RS07100, ATC_RS07110, ATC_RS07120, ATC_RS07125, ATC_RS07130
Type II/IV secretion system protein, and GspF/PilC family: ATC_RS05850, ATC_RS05855, ATC_RS05860, ATC_RS05865, pilV
Mixed, incl. RNA degradation, and Pseudouridine synthase, RluC/RluD: deaD, rppH, rnr, ATC_RS06075, nnrD, rne, rluC, ATC_RS09230, rlmB, ATC_RS12155, ATC_RS12230, pnp, truD, ATC_RS13215, engB
Mostly uncharacterized, incl. Toxin co-regulated pilus biosynthesis protein Q, and VirB8 protein: ATC_RS10165, ATC_RS10180, ATC_RS10185, ATC_RS10190, ATC_RS10195, Atc_2044, ATC_RS10205, ATC_RS10210, ATC_RS10215, ATC_RS10220, ATC_RS10225
Mixed, incl. GspF/PilC family, and SecB-like superfamily: Atc_2044, ATC_RS10205, ATC_RS10210, ATC_RS10215, ATC_RS10220, ATC_RS10225
NUDIX hydrolase, and RNA helicase, DEAD-box type, Q motif: deaD, rppH, rnr, nnrD, ATC_RS13215
Mixed, incl. Toxin co-regulated pilus biosynthesis protein Q, and VirB8 protein: ATC_RS10165, ATC_RS10180, ATC_RS10185, ATC_RS10190, ATC_RS10195
Mixed, incl. Regulation of protein adenylylation, and ubiE/COQ5 methyltransferase family: Atc_1897, ATC_RS09445, ATC_RS10030, ATC_RS10035, Atc_2014
Mixed, incl. Siderophore transmembrane transporter activity, and ABC transporters: ATC_RS01425, ATC_RS03340, ATC_RS03345, ATC_RS03355, ATC_RS03360, ATC_RS04360, ATC_RS04365, ATC_RS04370, murJ, ATC_RS04380, ATC_RS04385, ATC_RS04390, ATC_RS04395, ATC_RS04400, ATC_RS04405, ATC_RS04415, Atc_0956, ATC_RS04735, ATC_RS04740, ATC_RS04745, ATC_RS04750, ATC_RS04755, ATC_RS05510, ATC_RS06495, ATC_RS06760, ATC_RS06765, ATC_RS06775, ATC_RS06780, ATC_RS06785, ATC_RS06790, ATC_RS06795, ATC_RS06800, ATC_RS06805, ATC_RS06810, ATC_RS17350, ATC_RS06815, ATC_RS07175, ATC_RS07180, ATC_RS07710, ATC_RS13435, kch, ATC_RS14055, ATC_RS14135
Mixed, incl. Siderophore transmembrane transporter activity, and ABC transporters: ATC_RS01425, ATC_RS03340, ATC_RS03345, ATC_RS03355, ATC_RS03360, Atc_0956, ATC_RS04735, ATC_RS04740, ATC_RS04745, ATC_RS04750, ATC_RS04755, ATC_RS05510, ATC_RS06495, ATC_RS06760, ATC_RS06765, ATC_RS06775, ATC_RS06780, ATC_RS06785, ATC_RS06790, ATC_RS06795, ATC_RS06800, ATC_RS06805, ATC_RS06810, ATC_RS17350, ATC_RS06815, ATC_RS07175, ATC_RS07180, ATC_RS13435, kch, ATC_RS14055
Mixed, incl. Siderophore transmembrane transporter activity, and ABC transporters: ATC_RS01425, ATC_RS03340, ATC_RS03345, ATC_RS03355, ATC_RS03360, ATC_RS05510, ATC_RS06495, ATC_RS06775, ATC_RS06780, ATC_RS06785, ATC_RS06790, ATC_RS06795, ATC_RS06800, ATC_RS06805, ATC_RS06810, ATC_RS17350, ATC_RS06815, ATC_RS07175, ATC_RS07180, ATC_RS14055
Mixed, incl. Phosphorus-oxygen lyase activity, and Bacterial extracellular solute-binding protein: ATC_RS06795, ATC_RS06800, ATC_RS06805, ATC_RS06810, ATC_RS17350, ATC_RS06815
Siderophore transmembrane transporter activity, and Biopolymer transport protein ExbD/TolR: ATC_RS03340, ATC_RS03345, ATC_RS03355, ATC_RS03360, ATC_RS06775, ATC_RS06780, ATC_RS06785, ATC_RS06790
UPF0145 domain superfamily, and Phospholipid binding: Atc_0956, ATC_RS04735, ATC_RS04740, ATC_RS04745, ATC_RS04750
Mixed, incl. ABC transporter, BtuC-like, and Prokaryotic transglycosylase, active site: ATC_RS04360, ATC_RS04365, ATC_RS04370, murJ, ATC_RS04380, ATC_RS04385, ATC_RS04390, ATC_RS04395, ATC_RS04400, ATC_RS07710, ATC_RS14135
